Organism: Populus trichocarpa
Source: MapMan bin assignment (PLAZA 5.0)

Subgroup 1 (2):
LOC7484554, LOC7472619

MapMan bin: Protein modification > glycosylation > C-linked glycosylation
Identifier: 18.1.3
Parent bin: Protein modification > glycosylation
Child terms with annotated genes: Protein modification > glycosylation > C-linked glycosylation > C-glucosyltransferase (CGT) (2)
